Fructose and mannose metabolism in unclassified Roseburia (metagenomic species pangenome msp_0459)
Subsystem of Gut microbiome atlas model msp_0459, a genome-scale metabolic model of unclassified Roseburia (metagenomic species pangenome msp_0459). It holds 10 reactions.
The model file names no subsystems; reactions are grouped by the subsystem or pathway that their identifiers have in BiGG, VMH, KEGG or MetaCyc, so a group may be only a fragment of its pathway.

reaction | equation | compartment | EC | gene rule | PMID
D-Glucitol:NAD+ 2-oxidoreductase | NAD + Sorbitol <-> NADH + H+ + D-Fructose | cytosol | 1.1.1.14, 1.1.1.15 | - | -
Protein-N(pai)-phosphohistidine:sugar N(pai)-phosphotransferase | H+ + D-Fructose + Protein N-pros-phosphohistidine -> D-fructose-1-phosphate + Protein histidine | cytosol | 2.7.1.69 | - | -
ATP:D-fructose-1-phosphate 6-phosphotransferase | ATP + D-fructose-1-phosphate -> ADP + D-fructose-1,6-bisphosphate | cytosol | 2.7.1.56 | - | -
D-Fructose 1-phosphate D-glyceraldehyde-3-phosphate-lyase | D-fructose-1-phosphate -> Glycerone-phosphate + D-Glyceraldehyde | cytosol | 4.1.2.13 | - | -
L-Fuculose-1-phosphate lactaldehyde-lyase | L-Fuculose1-phosphate <-> Glycerone-phosphate + L-Lactaldehyde | cytosol | 4.1.2.17 | - | -
L-Rhamnulose-1-phosphate lactaldehyde-lyase | L-Rhamnulose 1-phosphate <-> Glycerone-phosphate + L-Lactaldehyde | cytosol | 4.1.2.19 | - | -
GTP:alpha-D-mannose-1-phosphate guanylyltransferase | GTP + D-Mannose1-phosphate <-> PPi + GDP-mannose | cytosol | 2.7.7.13 | - | -
GDPmannose 4,6-hydro-lyase | GDP-mannose -> H2O + GDP-4-dehydro-D-rhamnose | cytosol | 4.2.1.47 | - | -
GDP-L-fucose:NADP+ 4-oxidoreductase (3,5-epimerizing) | NADPH + H+ + GDP-4-dehydro-D-rhamnose -> NADP + GDP-L-fucose | cytosol | 1.1.1.271 | - | -
ATP:L-fuculose 1-phosphotransferase | ATP + L-Fuculose -> ADP + L-Fuculose1-phosphate | cytosol | 2.7.1.51 | - | -